A KEGG organism pathway
Organism: Leishmania mexicana (Eukaryotes > Protists > Euglenozoa > Kinetoplasts)
Derived from the reference map by orthology, which does not show that the pathway is active here.
Only part of this genome's gene assignments is listed here.

[Genes]
  LMXM_24_2210: putative 60S ribosomal protein L12 [K02870]
  LMXM_15_0200: putative 60S ribosomal protein L13a [K02872]
  LMXM_08_29_2460: putative 60S ribosomal protein L13 [K02873]
  LMXM_34_1910: putative ribosomal protein L15 [K02877]
  LMXM_34_0600: putative 60S ribosomal protein L18a [K02882]
  LMXM_13_0560: putative 60S ribosomal protein L18 [K02883]
  LMXM_06_0410: putative 60S ribosomal protein L19 [K02885]
  LMXM_06_0570: putative 60S ribosomal protein L23a [K02893]
  LMXM_34_3760: putative 60S ribosomal protein L27A/L29 [K02900]
  LMXM_34_3780: putative 60S ribosomal protein L27A/L29 [K02900]
  LMXM_31_2690: putative ribosomal protein L27 [K02901]
  LmxM_11_1130a_1: hypothetical protein [K02903]
  LMXM_03_0250: putative ribosomal protein L38 [K02923]
  LMXM_16_1170: putative 60S ribosomal protein L39 [K02924]
  LMXM_33_2900: putative ribosomal protein L3 [K02925]
  LMXM_32_0720: putative 60S ribosomal protein L6 [K02934]
  LMXM_26_0170: putative 60S ribosomal protein L7 [K02937]
  LMXM_31_3900: putative 60S ribosomal protein L2 [K02938]
  LMXM_34_1440: putative 60S ribosomal protein L2 [K02938]
  LmxM_27_1380a_1: hypothetical protein [K02941]
  LMXM_03_0430: putative 60S acidic ribosomal protein P2 [K02942]
  LMXM_15_0380: putative 60S acidic ribosomal protein [K02942]
  LMXM_29_3590: 40S ribosomal protein S14 [K02955]
  LMXM_08_29_2860: 40S ribosomal protein S19-like protein [K02966]
  LMXM_33_2780: putative 40S ribosomal protein S19 protein [K02966]
  LMXM_28_1010: putative ribosomal protein S20 [K02969]
  LMXM_36_2860: 40S ribosomal protein S24e [K02974]
  LMXM_36_0600: putative ubiquitin/ribosomal protein S27a [K02977]
  LMXM_26_1640: putative 40S ribosomal protein S33 [K02979]
  LMXM_28_2460: putative ribosomal protein S29 [K02980]
  LMXM_31_0450: 40S ribosomal protein S2 [K02981]
  LMXM_34_0420: putative 40S ribosomal protein S3A [K02984]
  LmxM_34_0400a_1: hypothetical protein [K02984]
  LMXM_15_0950: putative 40S ribosomal protein S3 [K02985]
  LMXM_21_1780: putative 40S ribosomal protein S6 [K02991]
  LMXM_34_2010: putative 40S ribosomal protein S6 [K02991]
  LMXM_01_0410: hypothetical protein [K02993]
  LMXM_24_2070: putative 40S ribosomal protein S8 [K02995]
  LMXM_28_2740: activated protein kinase c receptor (LACK),guanine nucleotide-binding protein beta subunit-like protein [K14753]
  LMXM_12_0040: hypothetical protein [K17408]

This pathway is Ribosome - Leishmania mexicana.
KEGG pathway lmi03010
Class: Genetic Information Processing > Translation
